Phenylalanine metabolism - Pseudomonas asturiensis
KEGG pathway past00360
Organism: Pseudomonas asturiensis (Prokaryotes > Bacteria > other Gammaproteobacteria > Pseudomonas)
Projected from a reference pathway through KEGG orthologs, so not all of it need apply to this organism.
Class: Metabolism > Amino acid metabolism

[Reactions]
5-Carboxy-2-pentenoyl-CoA => (3S)-3-Hydroxyadipyl-CoA. 5-Carboxy-2-pentenoyl-CoA + H2O <=> (3S)-3-Hydroxyadipyl-CoA (R06942, EC 4.2.1.17). Catalysed by enoyl-CoA hydratase: N015_12075.
Phenylpyruvate <=> L-Phenylalanine. L-Phenylalanine + 2-Oxoglutarate <=> Phenylpyruvate + L-Glutamate (R00694, EC 2.6.1.1, 2.6.1.57, 2.6.1.9). Catalysed by aspartate aminotransferase: N015_19690; aspartate aminotransferase: N015_09810; histidinol-phosphate aminotransferase: N015_21965; aromatic-amino-acid transaminase: N015_02130, N015_17100.
D-Phenylalanine => Phenylpyruvate. D-Phenylalanine + H2O + Quinone <=> Phenylpyruvate + Ammonia + Hydroquinone (R01374, EC 1.4.5.1). Catalysed by D-amino-acid dehydrogenase: N015_00060.
Phenylpyruvate => 2-Hydroxyphenylacetate. Phenylpyruvate + Oxygen <=> 2-Hydroxyphenylacetate + CO2 (R01372, EC 1.13.11.27). Catalysed by 4-hydroxyphenylpyruvate dioxygenase: hppD (N015_10395).
2-Phenylacetamide => Phenylacetic acid. 2-Phenylacetamide + H2O <=> Phenylacetic acid + Ammonia (R02540, EC 3.5.1.4). Catalysed by amidase: N015_11650, N015_15750, N015_18585.
L-Phenylalanine => N-Acetyl-L-phenylalanine. Acetyl-CoA + L-Phenylalanine <=> CoA + N-Acetyl-L-phenylalanine (R00693, EC 2.3.1.53). Catalysed by L-phenylalanine/L-methionine N-acetyltransferase: N015_14905.
L-Phenylalanine => 2-Phenylacetamide. L-Phenylalanine + Oxygen <=> 2-Phenylacetamide + CO2 (R00698, EC 1.11.1.21). Catalysed by catalase-peroxidase: katG (N015_07810).
Phenethylamine <=> Phenylacetaldehyde. Phenethylamine + Oxygen + H2O <=> Phenylacetaldehyde + Ammonia + Hydrogen peroxide (R02613, EC 1.4.3.4). Catalysed by monoamine oxidase: N015_24755.
L-Phenylalanine => L-Tyrosine. Tetrahydrobiopterin + L-Phenylalanine + Oxygen <=> Dihydrobiopterin + L-Tyrosine + H2O (R01795, EC 1.14.16.1). Catalysed by phenylalanine-4-hydroxylase: N015_09820.
